Valine, leucine, and isoleucine metabolism in Adhaeribacter aquaticus DSM 16391
Subsystem of EMBL GEMs Adhaeribacter aquaticus DSM 16391, a genome-scale metabolic model of Adhaeribacter aquaticus DSM 16391. It holds 15 reactions and 14 genes.
The model file names no subsystems; reactions are grouped by the subsystem or pathway that their identifiers have in BiGG, VMH, KEGG or MetaCyc, so a group may be only a fragment of its pathway.

reaction | equation | compartment | EC | gene rule | PMID
ACLS: Acetolactate synthase | H+ + 2 Pyruvate → (S)-2-Acetolactate + CO2 | cytosol | 2.2.1.6 | WP_034256614.1 and WP_051359735.1 | -
KARA1: Ketol-acid reductoisomerase (2,3-dihydroxy-3-methylbutanoate) | (R)-2,3-Dihydroxy-3-methylbutanoate + Nicotinamide adenine dinucleotide phosphate ⇌ (S)-2-Acetolactate + H+ + Nicotinamide adenine dinucleotide phosphate - reduced | cytosol | 1.1.1.86 | - | -
DHAD1: Dihydroxy-acid dehydratase (2,3-dihydroxy-3-methylbutanoate) | (R)-2,3-Dihydroxy-3-methylbutanoate → 3-Methyl-2-oxobutanoate + H2O | cytosol | 4.2.1.9 | WP_026462132.1 or WP_026462459.1 or WP_026462899.1 | -
IPPS: 2-isopropylmalate synthase | 3-Methyl-2-oxobutanoate + Acetyl-CoA + H2O → 3-Carboxy-3-hydroxy-4-methylpentanoate + Coenzyme A + H+ | cytosol | 2.3.3.13 | WP_034257513.1 or WP_084523759.1 | -
IPPMIb: 2-isopropylmalate hydratase | 2-Isopropylmaleate + H2O ⇌ 3-Carboxy-3-hydroxy-4-methylpentanoate | cytosol | 4.2.1.33 | WP_026462136.1 or (WP_026462136.1 and WP_026462137.1) | -
VALTA: Valine transaminase | 2-Oxoglutarate + L-Valine ⇌ 3-Methyl-2-oxobutanoate + L-Glutamate | cytosol | 2.6.1.6 | WP_026463248.1 or WP_026464392.1 | -
ILETA: Isoleucine transaminase | 2-Oxoglutarate + L-Isoleucine ⇌ (S)-3-Methyl-2-oxopentanoate + L-Glutamate | cytosol | 2.6.1.42 | WP_026463248.1 or WP_026464392.1 | -
LEUTA: Leucine transaminase | 2-Oxoglutarate + L-Leucine ⇌ 4-Methyl-2-oxopentanoate + L-Glutamate | cytosol | 2.6.1.67 | WP_026463248.1 or WP_026464392.1 | -
IPMD: 3-isopropylmalate dehydrogenase | 3-Carboxy-2-hydroxy-4-methylpentanoate + Nicotinamide adenine dinucleotide → 3-Carboxy-4-methyl-2-oxopentanoate + H+ + Nicotinamide adenine dinucleotide - reduced | cytosol | 1.1.1.85 | WP_026462138.1 | -
OMCDC: 2-Oxo-4-methyl-3-carboxypentanoate decarboxylation | 3-Carboxy-4-methyl-2-oxopentanoate + H+ → 4-Methyl-2-oxopentanoate + CO2 | cytosol | 1.1.1.85 | none (spontaneous) | -
IPPMIa: 3-isopropylmalate dehydratase | 3-Carboxy-2-hydroxy-4-methylpentanoate ⇌ 2-Isopropylmaleate + H2O | cytosol | 4.2.1.33 | WP_026462136.1 or (WP_026462136.1 and WP_026462137.1) | -
THRD_L: L-threonine deaminase | L-Threonine → 2-Oxobutanoate + Ammonium | cytosol | 4.3.1.19 | WP_026464423.1 or WP_034256612.1 | -
ACHBS: 2-aceto-2-hydroxybutanoate synthase | 2-Oxobutanoate + H+ + Pyruvate → (S)-2-Aceto-2-hydroxybutanoate + CO2 | cytosol | 2.2.1.6 | WP_034256614.1 and WP_051359735.1 | -
KARA2: Ketol-acid reductoisomerase (2-Acetolactate) | (S)-2-Aceto-2-hydroxybutanoate + H+ + Nicotinamide adenine dinucleotide phosphate - reduced ⇌ (R)-2,3-Dihydroxy-3-methylpentanoate + Nicotinamide adenine dinucleotide phosphate | cytosol | 1.1.1.86 | - | -
DHAD2: Dihydroxy-acid dehydratase (2,3-dihydroxy-3-methylpentanoate) | (R)-2,3-Dihydroxy-3-methylpentanoate → (S)-3-Methyl-2-oxopentanoate + H2O | cytosol | 4.2.1.9 | WP_026462132.1 or WP_026462459.1 or WP_026462899.1 | -